L-methionine biosynthesis via de novo pathway in Anaerolinea thermophila UNI-1

Class: Amino-acid biosynthesis. Proteins placed by automatic annotation (unreviewed entries).

Sub-pathway: L-homoserine from L-aspartate
Step 1 of 3: aspartate kinase (EC 2.7.2.4). Genes: ANT_10770 (E8N3U7)
  L-aspartate + ATP = 4-phospho-L-aspartate + ADP [RHEA:23776]
Step 3 of 3: homoserine dehydrogenase (EC 1.1.1.3). Genes: hom (ANT_27540, E8N137)
  L-homoserine + NADP(+) = L-aspartate 4-semialdehyde + NADPH + H(+) [RHEA:15761]

Sub-pathway: L-methionine from L-homocysteine (MetH route)
Step 1 of 1: methionine synthase (EC 2.1.1.13). Genes: metH (ANT_11960, E8N466)
  (6S)-5-methyl-5,6,7,8-tetrahydrofolate + L-homocysteine = (6S)-5,6,7,8-tetrahydrofolate + L-methionine [RHEA:11172]

Sub-pathway: O-acetyl-L-homoserine from L-homoserine
Step 1 of 1: homoserine O-acetyltransferase (EC 2.3.1.31). Genes: metA (ANT_17490, E8N5R1)
  L-homoserine + acetyl-CoA = O-acetyl-L-homoserine + CoA [RHEA:13701]
